L-arginine biosynthesis in Chryseobacterium takakiae

Class: Amino-acid biosynthesis. Proteins placed by automatic annotation (unreviewed entries).

Sub-pathway: N(2)-acetyl-L-ornithine from L-glutamate
Step 2 of 4: acetylglutamate kinase (EC 2.7.2.8). Genes: argB (SAMN05444408_101604, A0A1M4TWX6)
  N-acetyl-L-glutamate + ATP = N-acetyl-L-glutamyl 5-phosphate + ADP [RHEA:14629]
Step 3 of 4: N-acetyl-gamma-glutamyl-phosphate reductase (EC 1.2.1.38). Genes: argC (SAMN05444408_101609, A0A1M4TWQ2)
  N-acetyl-L-glutamate 5-semialdehyde + phosphate + NADP(+) = N-acetyl-L-glutamyl 5-phosphate + NADPH + H(+) [RHEA:21588]

Sub-pathway: carbamoyl phosphate from bicarbonate
Step 1 of 1: carbamoyl-phosphate synthase (glutamine-hydrolyzing) (EC 6.3.5.5). Genes: carA (SAMN05444408_101598, A0A1M4TW14)
  hydrogencarbonate + L-glutamine + 2 ATP + H2O = carbamoyl phosphate + L-glutamate + 2 ADP + phosphate + 2 H(+) [RHEA:18633]
  L-glutamine + H2O = L-glutamate + NH4(+) [RHEA:15889]
Step 1 of 1: carbamoyl-phosphate synthase (glutamine-hydrolyzing) (EC 6.3.5.5); carbamoyl-phosphate synthase (ammonia) (EC 6.3.4.16). Genes: carB (SAMN05444408_101596, A0A1M4TW21)
  hydrogencarbonate + L-glutamine + 2 ATP + H2O = carbamoyl phosphate + L-glutamate + 2 ADP + phosphate + 2 H(+) [RHEA:18633]
  hydrogencarbonate + NH4(+) + 2 ATP = carbamoyl phosphate + 2 ADP + phosphate + 2 H(+) [RHEA:18029]

Sub-pathway: L-arginine from L-ornithine and carbamoyl phosphate
Step 3 of 3: argininosuccinate lyase (EC 4.3.2.1). Genes: argH (SAMN05444408_101601, A0A1M4TWK1)
  2-(N(omega)-L-arginino)succinate = fumarate + L-arginine [RHEA:24020]

Not placed at a step:
Member: N-succinylornithine carbamoyltransferase (EC 2.1.3.11). Genes: argF' (SAMN05444408_101605, A0A1M4TWI8)
  N(2)-succinyl-L-ornithine + carbamoyl phosphate = N(2)-succinyl-L-citrulline + phosphate + H(+) [RHEA:25884]
Other members. Genes: SAMN05444408_101610 (A0A1M4TWV1)
